# Protein translocation > nucleus > nucleocytoplasmic transport > nuclear pore complex (NPC) > central subcomplex > nucleoporin (NUP98)

Organism: Brassica napus
Source: MapMan bin assignment (PLAZA 5.0)

Genes assigned to this bin (7):
A09p18020, C03p42370, A08p34000, A06p07050, C05p08540, C08p13660, C09p22420

Identifier: 23.5.1.1.6.1
Parent bin: Protein translocation > nucleus > nucleocytoplasmic transport > nuclear pore complex (NPC) > central subcomplex
